Sulfur metabolism in Pan troglodytes

Class: Energy metabolism. Proteins placed by automatic annotation (unreviewed entries).

Member: sulfite oxidase (EC 1.8.3.1). Genes: SUOX (H2R2S8)
  sulfite + O2 + H2O = sulfate + H2O2 [RHEA:24600]
Other members. Genes: SUOX (K7CCZ4)
